Biosynthesis of various plant secondary metabolites - Thermodesulfatator indicus
KEGG pathway tid00999
Organism: Thermodesulfatator indicus (Prokaryotes > Bacteria > Thermodesulfobacteriota > Thermodesulfatator)
Projected from a reference pathway through KEGG orthologs, so not all of it need apply to this organism.
Class: Metabolism > Biosynthesis of other secondary metabolites

[Reactions]
L-Methionine => S-Adenosyl-L-methionine. Orthophosphate + Diphosphate + S-Adenosyl-L-methionine <=> ATP + L-Methionine + H2O (R00177, EC 2.5.1.6). Catalysed by S-adenosylmethionine synthetase: Thein_1608, Thein_2202.
3-Dehydroshikimate => 3,5-Dehydroshikimate. 3-Dehydroshikimate + NADP+ <=> 3,5-Dehydroshikimate + NADPH + H+ (R12885, EC 1.1.1.25). Catalysed by shikimate dehydrogenase: Thein_1921.
